Organism: Rattus norvegicus (translated from human by orthology)
Evidence: text mining, prediction, high-throughput screens or automatic expansion of pathway diagrams; not curated as such by hand

Text-mined or predicted regulation:
- Transcription factors without a cited paper, each regulates transcription of [this gene product]: A0A8I5ZMQ8, Foxa1, Gata3, Mitf [PAZAR, DoRothEA confidence D]

Target: A6IMJ4
Identifier: A6IMJ4